A KEGG organism pathway
Organism: Nostocoides sp. HKS02 (Prokaryotes > Bacteria > Actinomycetota > Nostocoides)
The steps and any description are KEGG's general ones. This genome's genes are matched to them by orthology.

Reaction sequence 1:
Step 1: Oxaloacetate + Acetyl-CoA <=> Citrate. Citrate + CoA <=> Acetyl-CoA + H2O + Oxaloacetate (R00351, EC 2.3.3.1). Catalysed by citrate synthase: GKE56_15255.
Step 2: Citrate <=> Isocitrate. Citrate <=> cis-Aconitate + H2O (R01325, EC 4.2.1.3). Catalysed by aconitate hydratase A / 2-methylisocitrate dehydratase: acnA (GKE56_06100). Then: Isocitrate <=> cis-Aconitate + H2O (R01900, EC 4.2.1.3). Catalysed by aconitate hydratase A / 2-methylisocitrate dehydratase: acnA. Alternatively: Citrate <=> Isocitrate (R01324, EC 4.2.1.3). Catalysed by aconitate hydratase A / 2-methylisocitrate dehydratase: acnA.
Step 3: Isocitrate => 2-Oxoglutarate. Isocitrate + NADP+ <=> Oxalosuccinate + NADPH + H+ (R01899, EC 1.1.1.42). Catalysed by isocitrate dehydrogenase: GKE56_00205. Then: Oxalosuccinate <=> 2-Oxoglutarate + CO2 (R00268, EC 1.1.1.42). Catalysed by isocitrate dehydrogenase: GKE56_00205. Alternatively: Isocitrate + NADP+ <=> 2-Oxoglutarate + CO2 + NADPH + H+ (R00267, EC 1.1.1.42). Catalysed by isocitrate dehydrogenase: GKE56_00205.

Reaction sequence 2 (genes listed for only part of it):
Step 1: Acetyl-CoA + Oxaloacetate <=> Citrate. Reaction R00351 (GKE56_15255), as in step 1 of reaction sequence 1.
Step 2: Citrate <=> Isocitrate. Reaction R01325 (acnA), as in step 2 of reaction sequence 1. Then: Reaction R01900 (acnA), as in step 2 of reaction sequence 1. Alternatively: Reaction R01324 (acnA), as in step 2 of reaction sequence 1.
Step 3: Isocitrate => 2-Oxoglutarate. Reaction R01899 (GKE56_00205), as in step 3 of reaction sequence 1. Then: Reaction R00268 (GKE56_00205), as in step 3 of reaction sequence 1. Alternatively: Reaction R00267 (GKE56_00205), as in step 3 of reaction sequence 1.
Step 4: 2-Oxoglutarate + Enzyme N6-(lipoyl)lysine => [Dihydrolipoyllysine-residue succinyltransferase] S-succinyldihydrolipoyllysine. 2-Oxoglutarate + Thiamin diphosphate <=> 3-Carboxy-1-hydroxypropyl-ThPP + CO2 (R00621, EC 1.2.4.2). Catalysed by multifunctional 2-oxoglutarate metabolism enzyme: GKE56_08635. Then: 3-Carboxy-1-hydroxypropyl-ThPP + Enzyme N6-(lipoyl)lysine <=> [Dihydrolipoyllysine-residue succinyltransferase] S-succinyldihydrolipoyllysine + Thiamin diphosphate (R03316, EC 1.2.4.2). Catalysed by multifunctional 2-oxoglutarate metabolism enzyme: GKE56_08635. Alternatively: 2-Oxoglutarate + Enzyme N6-(lipoyl)lysine <=> [Dihydrolipoyllysine-residue succinyltransferase] S-succinyldihydrolipoyllysine + CO2 (R01700, EC 1.2.4.2). Catalysed by multifunctional 2-oxoglutarate metabolism enzyme: GKE56_08635.
Step 5: [Dihydrolipoyllysine-residue succinyltransferase] S-succinyldihydrolipoyllysine <=> Succinyl-CoA + Enzyme N6-(dihydrolipoyl)lysine. Succinyl-CoA + Enzyme N6-(dihydrolipoyl)lysine <=> CoA + [Dihydrolipoyllysine-residue succinyltransferase] S-succinyldihydrolipoyllysine (R02570, EC 2.3.1.61). Catalysed by multifunctional 2-oxoglutarate metabolism enzyme: GKE56_08635.
Step 6: Enzyme N6-(dihydrolipoyl)lysine <=> Enzyme N6-(lipoyl)lysine. Enzyme N6-(dihydrolipoyl)lysine + NAD+ <=> Enzyme N6-(lipoyl)lysine + NADH + H+ (R07618, EC 1.8.1.4). Catalysed by dihydrolipoyl dehydrogenase: lpdA (GKE56_02290), lpdA (GKE56_06635).
Alternative to steps 4-5: 2-Oxoglutarate <=> Succinyl-CoA. 2 Reduced ferredoxin + Succinyl-CoA + CO2 + 2 H+ <=> 2 Oxidized ferredoxin + 2-Oxoglutarate + CoA (R01197, EC 1.2.7.11, 1.2.7.3). Catalysed by 2-oxoglutarate/2-oxoacid ferredoxin oxidoreductase subunit alpha: GKE56_10770; 2-oxoglutarate/2-oxoacid ferredoxin oxidoreductase subunit beta: GKE56_10775.
Step 7: Succinyl-CoA <=> Succinate. ATP + Succinate + CoA <=> ADP + Orthophosphate + Succinyl-CoA (R00405, EC 6.2.1.5). Catalysed by succinyl-CoA synthetase alpha subunit: sucD (GKE56_00045); succinyl-CoA synthetase beta subunit: sucC (GKE56_00040).
Step 8: Succinate <=> Fumarate. Quinone + Succinate <=> Hydroquinone + Fumarate (R02164, EC 1.3.5.1). Catalysed by succinate dehydrogenase flavoprotein subunit: GKE56_00275, GKE56_03230; succinate dehydrogenase iron-sulfur subunit: sdhB (GKE56_00270), GKE56_03235; succinate dehydrogenase cytochrome b subunit: sdhC (GKE56_00285); succinate dehydrogenase membrane anchor subunit: GKE56_00280.
Step 9: Fumarate <=> (S)-Malate. Reaction R01082. No gene is listed for this step.
Step 10: (S)-Malate <=> Oxaloacetate. (S)-Malate + NAD+ <=> Oxaloacetate + NADH + H+ (R00342, EC 1.1.1.37). Catalysed by malate dehydrogenase: GKE56_00190.

Further reactions:
Pyruvate <=> Acetyl-CoA. 2 Reduced ferredoxin + Acetyl-CoA + CO2 + 2 H+ <=> 2 Oxidized ferredoxin + Pyruvate + CoA (R01196, EC 1.2.7.11). Catalysed by 2-oxoglutarate/2-oxoacid ferredoxin oxidoreductase subunit alpha: GKE56_10770; 2-oxoglutarate/2-oxoacid ferredoxin oxidoreductase subunit beta: GKE56_10775.
Pyruvate + Thiamin diphosphate => 2-(alpha-Hydroxyethyl)thiamine diphosphate. Pyruvate + Thiamin diphosphate <=> 2-(alpha-Hydroxyethyl)thiamine diphosphate + CO2 (R00014, EC 1.2.4.1). Catalysed by pyruvate dehydrogenase E1 component: aceE (GKE56_02880).
2-(alpha-Hydroxyethyl)thiamine diphosphate + Enzyme N6-(lipoyl)lysine <=> [Dihydrolipoyllysine-residue acetyltransferase] S-acetyldihydrolipoyllysine + Thiamin diphosphate (R03270, EC 1.2.4.1). Catalysed by pyruvate dehydrogenase E1 component: aceE.
Oxaloacetate => Phosphoenolpyruvate. GTP + Oxaloacetate <=> GDP + Phosphoenolpyruvate + CO2 (R00431, EC 4.1.1.32). Catalysed by phosphoenolpyruvate carboxykinase (GTP): GKE56_12150.
Oxaloacetate => Phosphoenolpyruvate. ITP + Oxaloacetate <=> IDP + Phosphoenolpyruvate + CO2 (R00726, EC 4.1.1.32). Catalysed by phosphoenolpyruvate carboxykinase (GTP): GKE56_12150.
Pyruvate => Oxaloacetate. ATP + Pyruvate + HCO3- <=> ADP + Orthophosphate + Oxaloacetate (R00344, EC 6.4.1.1). Catalysed by pyruvate carboxylase: GKE56_01555.

Name of this pathway: Citrate cycle (TCA cycle) - Nostocoides sp. HKS02
KEGG pathway teh00020
Class: Metabolism > Carbohydrate metabolism

The citrate cycle (TCA cycle, Krebs cycle) is an important aerobic pathway for the final steps of the oxidation of carbohydrates and fatty acids. The cycle starts with acetyl-CoA, the activated form of acetate, derived from glycolysis and pyruvate oxidation for carbohydrates and from beta oxidation of fatty acids. The two-carbon acetyl group in acetyl-CoA is transferred to the four-carbon compound of oxaloacetate to form the six-carbon compound of citrate. In a series of reactions two carbons in citrate are oxidized to CO2 and the reaction pathway supplies NADH for use in the oxidative phosphorylation and other metabolic processes. The pathway also supplies important precursor metabolites including 2-oxoglutarate. At the end of the cycle the remaining four-carbon part is transformed back to oxaloacetate. According to the genome sequence data, many organisms seem to lack genes for the full cycle, but contain genes for specific segments.

Modules complete in this genome:
Citrate cycle, first carbon oxidation, oxaloacetate => 2-oxoglutarate (M00010)
